Organism: Prosthecomicrobium pneumaticum. Proteins placed by automatic annotation (unreviewed entries).

Sub-pathway: isopentenyl diphosphate from 1-deoxy-D-xylulose 5-phosphate
Step 1 of 6: 1-deoxy-D-xylulose-5-phosphate reductoisomerase (EC 1.1.1.267). Genes: dxr (GGQ63_000359, A0A7W9FJ83)
  2-C-methyl-D-erythritol 4-phosphate + NADP(+) = 1-deoxy-D-xylulose 5-phosphate + NADPH + H(+) [RHEA:13717]
Step 3 of 6: 4-(cytidine 5'-diphospho)-2-C-methyl-D-erythritol kinase (EC 2.7.1.148). Genes: ispE (GGQ63_001021, A0A7W9CUL5)
  4-CDP-2-C-methyl-D-erythritol + ATP = 4-CDP-2-C-methyl-D-erythritol 2-phosphate + ADP + H(+) [RHEA:18437]
Step 4 of 6: 2-C-methyl-D-erythritol 2,4-cyclodiphosphate synthase (EC 4.6.1.12); 2-C-methyl-D-erythritol 4-phosphate cytidylyltransferase (EC 2.7.7.60). Genes: ispDF (GGQ63_000203, A0A7W9CSN0)
  4-CDP-2-C-methyl-D-erythritol 2-phosphate = 2-C-methyl-D-erythritol 2,4-cyclic diphosphate + CMP [RHEA:23864]
  2-C-methyl-D-erythritol 4-phosphate + CTP + H(+) = 4-CDP-2-C-methyl-D-erythritol + diphosphate [RHEA:13429]
Step 5 of 6: (E)-4-hydroxy-3-methylbut-2-enyl-diphosphate synthase (flavodoxin) (EC 1.17.7.3). Genes: ispG (GGQ63_004079, A0A7W9FQL5)
  (2E)-4-hydroxy-3-methylbut-2-enyl diphosphate + oxidized [flavodoxin] + H2O + 2 H(+) = 2-C-methyl-D-erythritol 2,4-cyclic diphosphate + reduced [flavodoxin] [RHEA:43604]
Step 6 of 6: 4-hydroxy-3-methylbut-2-enyl diphosphate reductase (EC 1.17.7.4). Genes: ispH (GGQ63_001097, A0A7W9CUA5)
  isopentenyl diphosphate + 2 oxidized [2Fe-2S]-[ferredoxin] + H2O = (2E)-4-hydroxy-3-methylbut-2-enyl diphosphate + 2 reduced [2Fe-2S]-[ferredoxin] + 2 H(+) [RHEA:24488]
  dimethylallyl diphosphate + 2 oxidized [2Fe-2S]-[ferredoxin] + H2O = (2E)-4-hydroxy-3-methylbut-2-enyl diphosphate + 2 reduced [2Fe-2S]-[ferredoxin] + 2 H(+) [RHEA:24825]

Pathway: isopentenyl diphosphate biosynthesis via DXP pathway (isoprenoid biosynthesis) in Prosthecomicrobium pneumaticum.
